LPS O-antigen biosynthesis in Shigella boydii CDC 3083-94

Class: Bacterial outer membrane biogenesis. Proteins placed by automatic annotation (unreviewed entries).

Member: dTDP-4-dehydrorhamnose reductase (EC 1.1.1.133). Genes: rfbD (SbBS512_E1193, B2TYE2)
  dTDP-beta-L-rhamnose + NADP(+) = dTDP-4-dehydro-beta-L-rhamnose + NADPH + H(+) [RHEA:21796]
Member: UDP-N-acetylglucosamine--undecaprenyl-phosphate N-acetylglucosaminephosphotransferase (EC 2.7.8.33). Genes: wecA (SbBS512_E4137, B2TU08)
  di-trans,octa-cis-undecaprenyl phosphate + UDP-N-acetyl-alpha-D-glucosamine = N-acetyl-alpha-D-glucosaminyl-di-trans,octa-cis-undecaprenyl diphosphate + UMP [RHEA:28090]
